Subunit: OSBPL2
Organism: Homo sapiens

Predicted complexes listed under this subunit:
- OSBPL2, RNF14 [hu.MAP3]